Protein translocation > nucleus > nucleocytoplasmic transport > nuclear pore complex (NPC) > linker subcomplex
Beta vulgaris, MapMan bin assignment (PLAZA 5.0)

Identifier: 23.5.1.1.3
Parent bin: Protein translocation > nucleus > nucleocytoplasmic transport > nuclear pore complex (NPC)
Child terms with annotated genes: Protein translocation > nucleus > nucleocytoplasmic transport > nuclear pore complex (NPC) > linker subcomplex > scaffold nucleoporin (NUP93) (1); Protein translocation > nucleus > nucleocytoplasmic transport > nuclear pore complex (NPC) > linker subcomplex > scaffold nucleoporin (NUP88) (1)

Protein translocation > nucleus > nucleocytoplasmic transport > nuclear pore complex (NPC) > linker subcomplex > scaffold nucleoporin (NUP93) (1):
EL10Ac3g07130

Protein translocation > nucleus > nucleocytoplasmic transport > nuclear pore complex (NPC) > linker subcomplex > scaffold nucleoporin (NUP88) (1):
EL10Ac2g04818
